One subsystem of EMBL GEMs Corynebacterium glyciniphilum AJ 3170, a genome-scale metabolic model of Corynebacterium glyciniphilum AJ 3170: 21 reactions and 21 genes.
The model file names no subsystems; reactions are grouped by the subsystem or pathway that their identifiers have in BiGG, VMH, KEGG or MetaCyc, so a group may be only a fragment of its pathway.

1. Adenylosuccinate synthase, EC 6.3.4.4
   L-Aspartate + GTP + IMP → N6-(1,2-Dicarboxyethyl)-AMP + GDP + 2 H+ + Phosphate  (cytosol)
   Genes: WP_038550264.1

2. Adenylsuccinate lyase, EC 4.3.2.2
   N6-(1,2-Dicarboxyethyl)-AMP ⇌ AMP + Fumarate  (cytosol)
   Genes: WP_038550067.1

3. Adenylosuccinate lyase, EC 4.3.2.2
   (S)-2-[5-Amino-1-(5-phospho-D-ribosyl)imidazole-4-carboxamido]succinate ⇌ 5-Amino-1-(5-Phospho-D-ribosyl)imidazole-4-carboxamide + Fumarate  (cytosol)
   Genes: WP_038550067.1

4. Phosphoribosylaminoimidazolecarboxamide formyltransferase, EC 2.1.2.3
   10-Formyltetrahydrofolate + 5-Amino-1-(5-Phospho-D-ribosyl)imidazole-4-carboxamide ⇌ 5-Formamido-1-(5-phospho-D-ribosyl)imidazole-4-carboxamide + 5,6,7,8-Tetrahydrofolate  (cytosol)
   Genes: WP_038546798.1

5. IMP cyclohydrolase, EC 3.5.4.10
   H2O + IMP ⇌ 5-Formamido-1-(5-phospho-D-ribosyl)imidazole-4-carboxamide  (cytosol)
   Genes: WP_038546798.1

6. Phosphoribosylglycinamide formyltransferase, EC 2.1.2.2
   10-Formyltetrahydrofolate + N1-(5-Phospho-D-ribosyl)glycinamide ⇌ N2-Formyl-N1-(5-phospho-D-ribosyl)glycinamide + H+ + 5,6,7,8-Tetrahydrofolate  (cytosol)
   Genes: WP_052540683.1

7. Phosphoribosylformylglycinamidine synthase, EC 6.3.5.3
   ATP + N2-Formyl-N1-(5-phospho-D-ribosyl)glycinamide + L-Glutamine + H2O → ADP + 2-(Formamido)-N1-(5-phospho-D-ribosyl)acetamidine + L-Glutamate + H+ + Phosphate  (cytosol)
   Genes: WP_038545315.1 or (WP_038550052.1 and WP_038550053.1)

8. Phosphoribosylaminoimidazole synthase, EC 6.3.3.1
   ATP + 2-(Formamido)-N1-(5-phospho-D-ribosyl)acetamidine → ADP + 5-amino-1-(5-phospho-D-ribosyl)imidazole + 2 H+ + Phosphate  (cytosol)
   Genes: WP_038553059.1

9. Aspartate carbamoyltransferase, EC 2.1.3.2
   L-Aspartate + Carbamoyl phosphate → N-Carbamoyl-L-aspartate + H+ + Phosphate  (cytosol)
   Genes: WP_052539909.1

10. Dihydroorotase, EC 3.5.2.3
   (S)-Dihydroorotate + H2O ⇌ N-Carbamoyl-L-aspartate + H+  (cytosol)
   Genes: WP_052539911.1

11. CTP synthase (glutamine), EC 6.3.4.2
   ATP + L-Glutamine + H2O + UTP → ADP + CTP + L-Glutamate + 2 H+ + Phosphate  (cytosol)
   Genes: WP_038548872.1

12. Dihydoorotic acid dehydrogenase (quinone8)
   (S)-Dihydroorotate + Ubiquinone-8 → Orotate + Ubiquinol-8  (cytosol)
   Genes: WP_038548613.1

13. Orotate phosphoribosyltransferase, EC 2.4.2.10
   Orotidine 5'-phosphate + Diphosphate ⇌ Orotate + 5-Phospho-alpha-D-ribose 1-diphosphate  (cytosol)
   Genes: WP_038550322.1

14. Glutamine phosphoribosyldiphosphate amidotransferase, EC 2.4.2.14
   L-Glutamine + H2O + 5-Phospho-alpha-D-ribose 1-diphosphate → L-Glutamate + Diphosphate + 5-Phospho-beta-D-ribosylamine  (cytosol)
   Genes: WP_038546415.1 or WP_038549031.1

15. Phosphoribosylglycinamide synthase, EC 6.3.4.13
   ATP + Glycine + 5-Phospho-beta-D-ribosylamine ⇌ ADP + N1-(5-Phospho-D-ribosyl)glycinamide + H+ + Phosphate  (cytosol)
   Genes: WP_038550071.1

16. GAR transformylase-T, EC 2.1.2.-
   ATP + Formate + N1-(5-Phospho-D-ribosyl)glycinamide → ADP + N2-Formyl-N1-(5-phospho-D-ribosyl)glycinamide + H+ + Phosphate  (cytosol)
   Genes: WP_038550220.1

17. Dihydroorotic acid (menaquinone-8)
   (S)-Dihydroorotate + Menaquinone 8 → Menaquinol 8 + Orotate  (cytosol)
   Genes: WP_038548613.1

18. GMP synthase, EC 6.3.5.2
   ATP + Ammonium + Xanthosine 5'-phosphate → AMP + GMP + 2 H+ + Diphosphate  (cytosol)
   Genes: WP_038545759.1

19. GMP synthase, EC 6.3.5.2
   ATP + L-Glutamine + H2O + Xanthosine 5'-phosphate → AMP + L-Glutamate + GMP + 2 H+ + Diphosphate  (cytosol)
   Genes: WP_038545759.1 or WP_038546512.1

20. Orotidine-5'-phosphate decarboxylase, EC 4.1.1.23
   H+ + Orotidine 5'-phosphate → CO2 + UMP  (cytosol)
   Genes: WP_038548491.1

21. Phosphoribosylaminoimidazolesuccinocarboxamide synthase, EC 6.3.2.6
   5-amino-1-(5-phospho-D-ribosyl)imidazole-4-carboxylate + L-Aspartate + ATP → (S)-2-[5-Amino-1-(5-phospho-D-ribosyl)imidazole-4-carboxamido]succinate + ADP + H+ + Phosphate  (cytosol)
   Genes: WP_038550057.1

Genes: WP_038550067.1, WP_038550264.1, WP_038546798.1, WP_052539909.1, WP_038548872.1, WP_038548613.1, WP_052539911.1, WP_052540683.1, WP_038550220.1, WP_038546415.1, WP_038549031.1, WP_038545759.1, WP_038546512.1, WP_038548491.1, WP_038550322.1, WP_038550071.1, WP_038553059.1, WP_038550057.1, WP_038545315.1, WP_038550052.1, WP_038550053.1

Subsystem: Purine and Pyrimidine Biosynthesis